Organism: Xanthomarina gelatinilytica. Proteins placed by automatic annotation (unreviewed entries).

Sub-pathway: AMP from IMP
Step 1 of 2: adenylosuccinate synthase (EC 6.3.4.4). Genes: purA (D778_00572, M7N824)
  IMP + L-aspartate + GTP = N(6)-(1,2-dicarboxyethyl)-AMP + GDP + phosphate + 2 H(+) [RHEA:15753]
Step 2 of 2: adenylosuccinate lyase (EC 4.3.2.2). Genes: D778_00408 (M7N8K1)
  (2S)-2-[5-amino-1-(5-phospho-beta-D-ribosyl)imidazole-4-carboxamido]succinate = 5-amino-1-(5-phospho-beta-D-ribosyl)imidazole-4-carboxamide + fumarate [RHEA:23920]
  N(6)-(1,2-dicarboxyethyl)-AMP = fumarate + AMP [RHEA:16853]

Pathway: AMP biosynthesis via de novo pathway (purine metabolism) in Xanthomarina gelatinilytica.
